Organism: Tamilnaduibacter salinus. Proteins placed by automatic annotation (unreviewed entries).

Sub-pathway: CDP-diacylglycerol from sn-glycerol 3-phosphate
Step 1 of 3: glycerol-3-phosphate 1-O-acyltransferase (EC 2.3.1.15). Genes: plsB (CF392_01565, A0A2A2I778)
  sn-glycerol 3-phosphate + an acyl-CoA = a 1-acyl-sn-glycero-3-phosphate + CoA [RHEA:15325]
Step 2 of 3: 1-acylglycerol-3-phosphate O-acyltransferase (EC 2.3.1.51). Genes: CF392_01350 (A0A2A2I5W9)
  a 1-acyl-sn-glycero-3-phosphate + an acyl-CoA = a 1,2-diacyl-sn-glycero-3-phosphate + CoA [RHEA:19709]
Step 3 of 3: phosphatidate cytidylyltransferase (EC 2.7.7.41). Genes: CF392_14090 (A0A2A2HZJ1)
  a 1,2-diacyl-sn-glycero-3-phosphate + CTP + H(+) = a CDP-1,2-diacyl-sn-glycerol + diphosphate [RHEA:16229]

Pathway: CDP-diacylglycerol biosynthesis (phospholipid metabolism) in Tamilnaduibacter salinus.
